Organism: Lonepinella koalarum. Proteins placed by automatic annotation (unreviewed entries).

Sub-pathway: L-serine from 3-phospho-D-glycerate
Step 1 of 3: phosphoglycerate dehydrogenase (EC 1.1.1.95); 2-oxoglutarate reductase (EC 1.1.1.399). Genes: EV692_1601 (A0A4R1KWM3)
  (2R)-3-phosphoglycerate + NAD(+) = 3-phosphooxypyruvate + NADH + H(+) [RHEA:12641]
  (R)-2-hydroxyglutarate + NAD(+) = 2-oxoglutarate + NADH + H(+) [RHEA:49612]
Step 2 of 3: phosphoserine transaminase (EC 2.6.1.52). Genes: serC (EV692_1662, A0A4R1KTA2)
  O-phospho-L-serine + 2-oxoglutarate = 3-phosphooxypyruvate + L-glutamate [RHEA:14329]
  4-(phosphooxy)-L-threonine + 2-oxoglutarate = (R)-3-hydroxy-2-oxo-4-phosphooxybutanoate + L-glutamate [RHEA:16573]
Step 3 of 3: phosphoserine phosphatase (EC 3.1.3.3). Genes: EV692_1229 (A0A4R1KZB4)
  O-phospho-L-serine + H2O = L-serine + phosphate [RHEA:21208]
  O-phospho-D-serine + H2O = D-serine + phosphate [RHEA:24873]

Pathway: L-serine biosynthesis (amino-acid biosynthesis) in Lonepinella koalarum.
